A KEGG organism pathway
Organism: Campylobacter sputorum (Prokaryotes > Bacteria > Campylobacterota > Campylobacter)
The steps and any description are KEGG's general ones. This genome's genes are matched to them by orthology.

[Reactions]
Chloroacetaldehyde => Chloroacetic acid. Chloroacetaldehyde + NAD+ + H2O <=> Chloroacetic acid + NADH + H+ (R05286, EC 1.2.1.3). Catalysed by aldehyde dehydrogenase (NAD+): aldB (CSF_0503).
trans-3-Chloroallyl aldehyde => trans-3-Chloroacrylic acid. trans-3-Chloroallyl aldehyde + H2O <=> trans-3-Chloroacrylic acid + 2 H+ (R05237, EC 1.2.1.3). Catalysed by aldehyde dehydrogenase (NAD+): aldB.
cis-3-Chloroallyl aldehyde => cis-3-Chloroacrylic acid. cis-3-Chloroallyl aldehyde + H2O <=> cis-3-Chloroacrylic acid + 2 H+ (R05238, EC 1.2.1.3). Catalysed by aldehyde dehydrogenase (NAD+): aldB.

[Compounds on the reference map, across all species]
CO2; Acetyl-CoA; Glyoxylate; Formate; Formaldehyde; Acetaldehyde; Glycolate; Oxalate; 3-Oxopropanoate; CO; Ethylene glycol; Acetylene; Dichloromethane; Ethylene; Ethylene oxide; trans-1,3-Dichloropropene; cis-1,3-Dichloropropene; trans-3-Chloro-2-propene-1-ol; cis-3-Chloro-2-propene-1-ol; trans-3-Chloroallyl aldehyde; trans-3-Chloroacrylic acid; cis-3-Chloroacrylic acid; 1,2-Dichloroethane; 2-Chloroethanol; Chloroacetaldehyde; Chloroacetic acid; Tetrachloroethene; Trichloroethene; trans-1,2-Dichloroethene; cis-1,2-Dichloroethene; Vinyl chloride; Trichloroethanol; TCE epoxide; Dichloroacetate; Trichloroacetate; Chloral; cis-3-Chloroallyl aldehyde; 1,1,1-Trichloroethane; 1,1-Dichloroethane; Chloroethane; Chloroethylene oxide; 2-Hydroxyethyl-CoM; 2-Chloro-2-hydroxyethyl-CoM

The pathway described above: Chloroalkane and chloroalkene degradation - Campylobacter sputorum
KEGG pathway cspf00625
Class: Metabolism > Xenobiotics biodegradation and metabolism

[Related pathways]
Pyruvate metabolism; Glyoxylate and dicarboxylate metabolism; Methane metabolism
